RNA biosynthesis > RNA polymerase II-dependent transcription > transcription co-activation > SAGA complex
Digitaria exilis, MapMan bin assignment (PLAZA 5.0)

Identifier: 15.3.4.3
Parent bin: RNA biosynthesis > RNA polymerase II-dependent transcription > transcription co-activation
Child terms with annotated genes: RNA biosynthesis > RNA polymerase II-dependent transcription > transcription co-activation > SAGA complex > HAT histone acetyltransferase module (10); RNA biosynthesis > RNA polymerase II-dependent transcription > transcription co-activation > SAGA complex > DUB histone deubiquitinating module (4); RNA biosynthesis > RNA polymerase II-dependent transcription > transcription co-activation > SAGA complex > SPT recruitment module (15); RNA biosynthesis > RNA polymerase II-dependent transcription > transcription co-activation > SAGA complex > component CHR5 (2)

RNA biosynthesis > RNA polymerase II-dependent transcription > transcription co-activation > SAGA complex > HAT histone acetyltransferase module (10):
- Dexi3A01G0008120
- Dexi3A01G0026810
- Dexi3A01G0028500
- Dexi3B01G0008110
- Dexi3B01G0027600
- Dexi3B01G0029480
- Dexi9A01G0008640
- Dexi9A01G0023420
- Dexi9B01G0008250
- Dexi9B01G0023000

RNA biosynthesis > RNA polymerase II-dependent transcription > transcription co-activation > SAGA complex > DUB histone deubiquitinating module (4):
- Dexi3A01G0026860
- Dexi3B01G0027610
- Dexi5A01G0036930
- Dexi5B01G0036810

RNA biosynthesis > RNA polymerase II-dependent transcription > transcription co-activation > SAGA complex > SPT recruitment module (15):
- Dexi2A01G0035130
- Dexi2A01G0035140
- Dexi2B01G0033890
- Dexi2B01G0033900
- Dexi3A01G0033710
- Dexi3B01G0035200
- Dexi4A01G0018750
- Dexi4B01G0018390
- Dexi5A01G0015240
- Dexi5B01G0015370
- Dexi9A01G0007660
- Dexi9A01G0024240
- Dexi9B01G0007310
- Dexi9B01G0023900
- DexiUA01G0015360

RNA biosynthesis > RNA polymerase II-dependent transcription > transcription co-activation > SAGA complex > component CHR5 (2):
Dexi2A01G0035840, Dexi2B01G0034550
